Tetrahydrofolate biosynthesis in Micromonospora chersina

Class: Cofactor biosynthesis. Proteins placed by automatic annotation (unreviewed entries).

Sub-pathway: 2-amino-4-hydroxy-6-hydroxymethyl-7,8-dihydropteridine diphosphate from 7,8-dihydroneopterin triphosphate
Step 3 of 4: dihydroneopterin aldolase (EC 4.1.2.25). Genes: GA0070603_4348 (A0A1C6VKW5)
  7,8-dihydroneopterin = 6-hydroxymethyl-7,8-dihydropterin + glycolaldehyde [RHEA:10540]
Step 4 of 4: 2-amino-4-hydroxy-6-hydroxymethyldihydropteridine diphosphokinase (EC 2.7.6.3). Genes: GA0070603_4349 (A0A1C6VKW2)
  6-hydroxymethyl-7,8-dihydropterin + ATP = (7,8-dihydropterin-6-yl)methyl diphosphate + AMP + H(+) [RHEA:11412]

Sub-pathway: 7,8-dihydrofolate from 2-amino-4-hydroxy-6-hydroxymethyl-7,8-dihydropteridine diphosphate and 4-aminobenzoate
Step 1 of 2: dihydropteroate synthase (EC 2.5.1.15). Genes: GA0070603_4347 (A0A1C6VL43)
  (7,8-dihydropterin-6-yl)methyl diphosphate + 4-aminobenzoate = 7,8-dihydropteroate + diphosphate [RHEA:19949]

Not placed at a step:
Other members. Genes: GA0070603_3367 (A0A1C6V7C0)
